Hexose metabolism in Oryctes borbonicus

Class: Carbohydrate metabolism. Proteins placed by automatic annotation (unreviewed entries).

Member: hexokinase (EC 2.7.1.1); glucokinase (EC 2.7.1.2). Genes: AMK59_7716 (A0A0T6AVX6)
  D-glucose + ATP = D-glucose 6-phosphate + ADP + H(+) [RHEA:17825]
  a D-hexose + ATP = a D-hexose 6-phosphate + ADP + H(+) [RHEA:22740]
  D-fructose + ATP = D-fructose 6-phosphate + ADP + H(+) [RHEA:16125]
  D-mannose + ATP = D-mannose 6-phosphate + ADP + H(+) [RHEA:11028]
